Ergothioneine biosynthesis in Mycolicibacterium chlorophenolicum

Class: Amino-acid biosynthesis. Proteins placed by automatic annotation (unreviewed entries).

Member: glutamate--cysteine ligase (EC 6.3.2.2). Genes: gshA (MCHLDSM_04838, A0A0J6VG16)
  L-cysteine + L-glutamate + ATP = gamma-L-glutamyl-L-cysteine + ADP + phosphate + H(+) [RHEA:13285]
Member: L-histidine N(alpha)-methyltransferase (EC 2.1.1.44). Genes: egtD (MCHLDSM_04835, A0A0J6VK50)
  L-histidine + 3 S-adenosyl-L-methionine = hercynine + 3 S-adenosyl-L-homocysteine + 3 H(+) [RHEA:38471]
Member: gamma-glutamyl hercynylcysteine S-oxide synthase (EC 1.14.99.50). Genes: egtB (MCHLDSM_04837, A0A0J6VI61)
  gamma-L-glutamyl-L-cysteine + hercynine + O2 = gamma-L-glutamyl-hercynylcysteine S-oxide + H2O [RHEA:42672]
Member: gamma-glutamyl hercynylcysteine S-oxide hydrolase (EC 3.5.1.118). Genes: egtC (MCHLDSM_04836, A0A0J6VKG1)
  gamma-L-glutamyl-hercynylcysteine S-oxide + H2O = S-(hercyn-2-yl)-L-cysteine S-oxide + L-glutamate [RHEA:42684]
Member: hercynylcysteine S-oxide lyase (EC 4.4.1.36). Genes: egtE (MCHLDSM_04834, A0A0J6YAL8)
  S-(hercyn-2-yl)-L-cysteine S-oxide + AH2 + H(+) = ergothioneine + pyruvate + A + NH4(+) [RHEA:42688]
